# Phenylalanine, tyrosine and tryptophan biosynthesis - Sporomusa aerivorans
KEGG pathway saei00400
Organism: Sporomusa aerivorans (Prokaryotes > Bacteria > other Bacillota > Sporomusa)
The steps and any description are KEGG's general ones. This genome's genes are matched to them by orthology.
Only part of this genome's gene assignments is listed here.
Class: Metabolism > Amino acid metabolism

Reactions:
  2-Dehydro-3-deoxy-D-arabino-heptonate 7-phosphate => 3-Dehydroquinate. 2-Dehydro-3-deoxy-D-arabino-heptonate 7-phosphate <=> 3-Dehydroquinate + Orthophosphate (R03083, EC 4.2.3.4). Catalysed by 3-dehydroquinate synthase: aroB (SATMO3_39340).
